A KEGG organism pathway
Organism: Bartonella grahamii (Prokaryotes > Bacteria > Alphaproteobacteria > Bartonella)
Projected from a reference pathway through KEGG orthologs, so not all of it need apply to this organism.

[Reaction sequence 1 (genes listed for only part of it)]
1. L-Methionine => S-Adenosyl-L-methionine. Orthophosphate + Diphosphate + S-Adenosyl-L-methionine <=> ATP + L-Methionine + H2O (R00177, EC 2.5.1.6). Catalysed by S-adenosylmethionine synthetase: metK (Bgr_02300).
2. S-Adenosyl-L-methionine => S-Adenosyl-L-homocysteine. Reaction R04858. No gene is listed for this step.
3. S-Adenosyl-L-homocysteine => L-Homocysteine. S-Adenosyl-L-homocysteine + H2O <=> Adenosine + L-Homocysteine (R00192, EC 3.13.2.1). Catalysed by adenosylhomocysteinase: ahcY (Bgr_00300).
4. L-Serine + L-Homocysteine => L-Cystathionine. Reaction R01290. No gene is listed for this step.

[Further reactions]
- 5'-Methylthioadenosine => S-Methyl-5-thio-D-ribose 1-phosphate. 5'-Methylthioadenosine + Orthophosphate <=> Adenine + S-Methyl-5-thio-D-ribose 1-phosphate (R01402, EC 2.4.2.28). Catalysed by purine-nucleoside/S-methyl-5'-thioadenosine phosphorylase / adenosine deaminase: Bgr_05400.
- L-Aspartate => 4-Phospho-L-aspartate. ATP + L-Aspartate <=> ADP + 4-Phospho-L-aspartate (R00480, EC 2.7.2.4). Catalysed by aspartate kinase: lysC (Bgr_04350).
- 4-Phospho-L-aspartate => L-Aspartate 4-semialdehyde. L-Aspartate 4-semialdehyde + Orthophosphate + NADP+ <=> 4-Phospho-L-aspartate + NADPH + H+ (R02291, EC 1.2.1.11). Catalysed by aspartate-semialdehyde dehydrogenase: asd (Bgr_15900).
- L-Aspartate 4-semialdehyde <=> L-Homoserine. L-Homoserine + NAD+ <=> L-Aspartate 4-semialdehyde + NADH + H+ (R01773, EC 1.1.1.3). Catalysed by homoserine dehydrogenase: hom (Bgr_12260).
- L-Aspartate 4-semialdehyde <=> L-Homoserine. L-Homoserine + NADP+ <=> L-Aspartate 4-semialdehyde + NADPH + H+ (R01775, EC 1.1.1.3). Catalysed by homoserine dehydrogenase: hom.
- 2-Oxobutanoate <=> (S)-2-Aminobutanoate. (S)-2-Aminobutanoate + 2-Oxoglutarate <=> 2-Oxobutanoate + L-Glutamate (R10991, EC 2.6.1.42). Catalysed by branched-chain amino acid aminotransferase: ilvE (Bgr_12240).
- (S)-2-Aminobutanoate => gamma-L-Glutamyl-L-2-aminobutyrate. ATP + L-Glutamate + (S)-2-Aminobutanoate <=> ADP + Orthophosphate + gamma-L-Glutamyl-L-2-aminobutyrate (R10993, EC 6.3.2.2). Catalysed by glutamate---cysteine ligase: gshA (Bgr_04280).
- 3-Sulfino-L-alanine => 3-Sulfinylpyruvate. 3-Sulfino-L-alanine + 2-Oxoglutarate <=> 3-Sulfinylpyruvate + L-Glutamate (R02619, EC 2.6.1.1). Catalysed by aspartate aminotransferase: aatA (Bgr_05590).
- L-Cysteine <=> Mercaptopyruvate. L-Cysteine + 2-Oxoglutarate <=> Mercaptopyruvate + Glutamate (R00896, EC 2.6.1.1). Catalysed by aspartate aminotransferase: aatA.
- L-Cysteate <=> 3-Sulfopyruvate. L-Cysteate + 2-Oxoglutarate <=> 3-Sulfopyruvate + L-Glutamate (R02433, EC 2.6.1.1). Catalysed by aspartate aminotransferase: aatA.
- L-Serine => Dehydroalanine. L-Serine <=> Dehydroalanine + H2O (R00590, EC 4.3.1.17). Catalysed by L-serine dehydratase: sdaA (Bgr_06970).
- O-Phospho-L-serine <=> 3-Phosphonooxypyruvate. O-Phospho-L-serine + 2-Oxoglutarate <=> 3-Phosphonooxypyruvate + L-Glutamate (R04173, EC 2.6.1.52). Catalysed by phosphoserine aminotransferase: serC (Bgr_03850).
- 3-Phosphonooxypyruvate <=> 3-Phospho-D-glycerate. 3-Phospho-D-glycerate + NAD+ <=> 3-Phosphonooxypyruvate + NADH + H+ (R01513, EC 1.1.1.95). Catalysed by D-3-phosphoglycerate dehydrogenase / 2-oxoglutarate reductase: Bgr_13640.
- (2R)-3-Sulfolactate <=> 3-Sulfopyruvate. (2R)-3-Sulfolactate + NAD+ <=> 3-Sulfopyruvate + NADH + H+ (R07136, EC 1.1.1.37). Catalysed by malate dehydrogenase: mdh (Bgr_20150).

[Compounds on the reference map, across all species]
S-Adenosyl-L-methionine; S-Adenosyl-L-homocysteine; Pyruvate; L-Alanine; L-Aspartate; Glutathione; Sulfate; L-Serine; L-Methionine; Sulfite; L-Cysteine; 2-Oxobutanoate; L-Homocysteine; 5'-Methylthioadenosine; 3-Phospho-D-glycerate; L-Homoserine; Hydrogen sulfide; Methanethiol; L-Aspartate 4-semialdehyde; L-Cystine; L-Cysteate; 3-Sulfino-L-alanine; D-Cysteine; Mercaptopyruvate; O-Acetyl-L-serine; O-Phospho-L-serine; O-Acetyl-L-homoserine; O-Phospho-L-homoserine; O-Succinyl-L-homoserine; S-Adenosylmethioninamine; 4-Methylthio-2-oxobutanoic acid; 1-Aminocyclopropane-1-carboxylate; L-Homocystine; Thiocysteine; Dehydroalanine; L-Cystathionine; (S)-2-Aminobutanoate; L-Methionine S-oxide; 4-Phospho-L-aspartate; 5-Methylthio-D-ribose; N-Formylmethionine; 3-Phosphonooxypyruvate; S-Inosyl-L-homocysteine; S-Ribosyl-L-homocysteine; S-Methyl-5-thio-D-ribose 1-phosphate; S-Methyl-5-thio-D-ribulose 1-phosphate; Nicotianamine; Aminoacyl-L-methionine; S-Glutathionyl-L-cysteine; 3-Sulfinylpyruvate; 3-Sulfopyruvate; 3-Mercaptolactate; S-Sulfo-L-cysteine; Ethylene; 3-(Methylthio)propanoate; Sulfur dioxide; 1-Deoxy-D-xylulose 5-phosphate; HSO3-; (S)-3-Sulfolactate; (2R)-3-Sulfolactate; 1,2-Dihydroxy-5-(methylthio)pent-1-en-3-one; 2,3-Diketo-5-methylthiopentyl-1-phosphate; 2-Hydroxy-3-keto-5-methylthiopentenyl-1-phosphate; N-Acyl-L-homoserine lactone; 5'-S-Methyl-5'-thioinosine; gamma-L-Glutamyl-L-2-aminobutyrate; Ophthalmate; S-Methyl-1-thio-D-xylulose 5-phosphate

This pathway is Cysteine and methionine metabolism - Bartonella grahamii.
KEGG pathway bgr00270
Class: Metabolism > Amino acid metabolism

Cysteine and methionine are sulfur-containing amino acids. Cysteine is synthesized from serine through different pathways in different organism groups. In bacteria and plants, cysteine is converted from serine (via acetylserine) by transfer of hydrogen sulfide. In animals, methionine-derived homocysteine is used as sulfur source and its condensation product with serine (cystathionine) is converted to cysteine. Cysteine is metabolized to pyruvate in multiple routes. Methionine is an essential amino acid, which animals cannot synthesize. In bacteria and plants, methionine is synthesized from aspartate. S-Adenosylmethionine (SAM), synthesized from methionine and ATP, is a methyl group donor in many important transfer reactions including DNA methylation for regulation of gene expression. SAM may also be used to regenerate methionine in the methionine salvage pathway.

[Related pathways]
- Glycolysis / Gluconeogenesis; Alanine, aspartate and glutamate metabolism; Glycine, serine and threonine metabolism; Valine, leucine and isoleucine biosynthesis; Glutathione metabolism; Pyruvate metabolism; Propanoate metabolism; Pantothenate and CoA biosynthesis; Terpenoid backbone biosynthesis
